Clusters of the STRING functional association network
Organism: Cucumis sativus

Rejection of pollen from other species, and ANK repeat: Csa_6G363550, Csa_3G846580, Csa_3G846590, Csa_1G700130, Csa_1G700670, Csa_1G700680
Mixed, incl. Surfactant metabolism, and Negative regulation of growth: Csa_7G045540, Csa_7G071510, PP2C4, Csa_6G190990, Csa_3G039310, Csa_3G118230
Sealing of the nuclear envelope (NE) by ESCRT-III, and ESCRT complex: Csa_7G065140, Csa_7G047390, Csa_7G372290, Csa_7G452000, Csa_7G450570, Csa_7G446760, Csa_6G031970, Csa_6G032470, Csa_6G118890, Csa_6G020110, Csa_6G128620, Csa_6G169870, Csa_6G400820, Csa_6G152960, Csa_6G517060, Csa_6G526320, Csa_6G507450, Csa_6G526330, Csa_5G367190, Csa_5G118690, Csa_5G139700, Csa_5G283990, Csa_5G576610, Csa_5G583320, Csa_5G608400, Csa_5G608550, Csa_4G081280, Csa_5G599820, Csa_5G613490, Csa_4G526050, Csa_3G006740, Csa_3G077720, Csa_4G341560, Csa_3G073810, Csa_3G011775, Csa_3G746590, Csa_3G902960, Csa_2G000560, Csa_2G000620, Csa_3G849970, Csa_2G298270, Csa_1G164670, Csa_1G050430, Csa_1G575160, Csa_1G580230, Csa_1G598850, Csa_1G599520, Csa_1G109340, Csa_1G366980, Csa_1G595810, Csa_6G510280
Sealing of the nuclear envelope (NE) by ESCRT-III, and ESCRT complex: Csa_7G065140, Csa_7G047390, Csa_7G372290, Csa_7G452000, Csa_7G450570, Csa_7G446760, Csa_6G031970, Csa_6G032470, Csa_6G128620, Csa_6G400820, Csa_6G152960, Csa_6G517060, Csa_6G526320, Csa_6G507450, Csa_6G526330, Csa_5G367190, Csa_5G118690, Csa_5G139700, Csa_5G583320, Csa_5G608400, Csa_5G608550, Csa_4G081280, Csa_5G613490, Csa_4G526050, Csa_3G006740, Csa_3G077720, Csa_3G073810, Csa_3G011775, Csa_3G746590, Csa_3G902960, Csa_2G000560, Csa_2G000620, Csa_3G849970, Csa_2G298270, Csa_1G050430, Csa_1G575160, Csa_1G580230, Csa_1G598850, Csa_1G109340, Csa_1G366980, Csa_1G595810
Endosomal Sorting Complex Required For Transport (ESCRT), and Regulator of Vps4 activity in the MVB pathway: Csa_7G065140, Csa_7G047390, Csa_7G372290, Csa_7G452000, Csa_7G450570, Csa_7G446760, Csa_6G031970, Csa_6G032470, Csa_6G128620, Csa_6G400820, Csa_6G152960, Csa_6G517060, Csa_6G526320, Csa_6G507450, Csa_6G526330, Csa_5G118690, Csa_5G583320, Csa_5G608400, Csa_5G608550, Csa_4G081280, Csa_5G613490, Csa_4G526050, Csa_3G077720, Csa_3G073810, Csa_3G011775, Csa_3G746590, Csa_3G902960, Csa_2G000620, Csa_3G849970, Csa_2G298270, Csa_1G575160, Csa_1G598850, Csa_1G109340, Csa_1G366980, Csa_1G595810
Endosomal Sorting Complex Required For Transport (ESCRT), and Regulator of Vps4 activity in the MVB pathway: Csa_7G065140, Csa_7G372290, Csa_7G452000, Csa_7G450570, Csa_6G031970, Csa_6G128620, Csa_6G400820, Csa_6G152960, Csa_6G517060, Csa_6G526320, Csa_6G526330, Csa_5G118690, Csa_5G583320, Csa_5G608400, Csa_4G081280, Csa_5G613490, Csa_4G526050, Csa_3G077720, Csa_3G073810, Csa_3G011775, Csa_3G746590, Csa_3G902960, Csa_2G000620, Csa_3G849970, Csa_2G298270, Csa_1G575160, Csa_1G598850, Csa_1G109340, Csa_1G366980, Csa_1G595810
Endosomal Sorting Complex Required For Transport (ESCRT): Csa_7G372290, Csa_7G452000, Csa_7G450570, Csa_6G400820, Csa_6G152960, Csa_6G517060, Csa_6G526320, Csa_6G526330, Csa_5G118690, Csa_5G583320, Csa_4G081280, Csa_5G613490, Csa_4G526050, Csa_3G077720, Csa_3G073810, Csa_3G746590, Csa_3G902960, Csa_2G000620, Csa_3G849970, Csa_2G298270, Csa_1G575160, Csa_1G598850, Csa_1G109340, Csa_1G595810
ESCRT complex, and Multivesicular body membrane: Csa_7G372290, Csa_7G452000, Csa_7G450570, Csa_6G400820, Csa_6G152960, Csa_6G517060, Csa_6G526330, Csa_5G118690, Csa_5G583320, Csa_5G613490, Csa_4G526050, Csa_3G077720, Csa_3G073810, Csa_3G746590, Csa_2G000620, Csa_3G849970, Csa_1G575160, Csa_1G109340, Csa_1G595810
ESCRT complex: Csa_6G400820, Csa_6G517060, Csa_5G118690, Csa_5G583320, Csa_4G526050, Csa_3G077720, Csa_3G746590, Csa_2G000620, Csa_1G575160, Csa_1G109340
Snf8/Vps36 family, and ESCRT III complex: Csa_6G400820, Csa_4G526050, Csa_3G077720, Csa_2G000620, Csa_1G109340
Snf7, and MIT domain: Csa_7G372290, Csa_7G452000, Csa_6G152960, Csa_5G613490, Csa_3G073810, Csa_3G849970
Probable calcium-binding protein CML48/49/50, and Calcium-dependent cysteine-type endopeptidase activity: Csa_6G118890, Csa_5G283990, Csa_4G341560, Csa_1G164670, Csa_1G599520
Mixed, incl. Meiotic DNA double-strand break formation, and FANCM-MHF complex: Csa_6G022280, Csa_5G650420, Csa_4G083540, Csa_3G122370, Csa_2G036060, Csa_3G914020, Csa_2G360600, Csa_2G348270, Csa_1G001400, Csa_2G406700, Csa_1G051770, Csa_1G171020, Csa_1G002850
FANCM-MHF complex, and Vps4 oligomerisation, C-terminal: Csa_4G083540, Csa_3G914020, Csa_2G406700, Csa_1G051770, Csa_1G002850
Meiotic DNA double-strand break formation: Csa_6G022280, Csa_3G122370, Csa_2G036060, Csa_2G348270, Csa_1G171020
Mixed, incl. Nuclear cyclin-dependent protein kinase holoenzyme complex, and Cyclin P/U: Csa_6G138110, Csa_6G078670, Csa_6G425070, Csa_4G415930, Csa_4G025110, Csa_4G056620, Csa_4G414390, Csa_4G415920, Csa_3G036410, Csa_3G002690, Csa_3G127030, Csa_3G124960, Csa_3G859730, Csa_2G317420, Csa_1G573620, Csa_1G714690
Regulation of cytokinin-activated signaling pathway, and MIT domain: Csa_4G415930, Csa_4G414390, Csa_4G415920, Csa_3G036410, Csa_3G124960, Csa_2G317420
Nuclear cyclin-dependent protein kinase holoenzyme complex, and Cyclin P/U: Csa_6G138110, Csa_6G078670, Csa_6G425070, Csa_4G025110, Csa_3G127030, Csa_1G714690
Mixed, incl. Metallochaperone-like domain, and FtsJ-like methyltransferase: Csa_7G132920, Csa_5G517710, Csa_5G217150, Csa_4G414400, Csa_2G385010
Mixed, incl. Microbody membrane, and Mpv17/PMP22: Csa_7G047330, Csa_7G394690, Csa_6G074530, Csa_6G075160, Csa_6G088130, Csa_6G088120, Csa_6G134350, Csa_6G421720, Csa_6G430650, Csa_6G494950, Csa_6G425150, Csa_6G513580, Csa_6G519610, Csa_6G518130, Csa_6G523470, Csa_5G289600, Csa_5G198760, Csa_4G000970, Csa_4G045050, Csa_5G576830, Csa_4G096620, Csa_4G050190, Csa_4G291900, Csa_4G353620, Csa_4G358760, Csa_4G310190, Csa_3G020030, Csa_3G039290, Csa_4G647470, Csa_3G100790, Csa_3G175660, Csa_3G124740, Csa_3G550680, Csa_3G816700, Csa_3G664580, Csa_3G278920, Csa_3G471200, Csa_3G684670, Csa_2G004160, Csa_2G030060, Csa_2G021690, Csa_2G248130, Csa_2G075430, Csa_2G361460, Csa_2G354840, Csa_2G008710, Csa_2G248135, Csa_2G173050, Csa_1G023060, Csa_1G004940, Csa_1G144330, Csa_1G024840, Csa_1G015740, Csa_1G268280, Csa_1G716240, Csa_1G715740, Csa_1G627410
Microbody membrane, and Mpv17/PMP22: Csa_7G047330, Csa_7G394690, Csa_6G074530, Csa_6G075160, Csa_6G134350, Csa_6G421720, Csa_6G430650, Csa_6G494950, Csa_6G425150, Csa_6G513580, Csa_6G519610, Csa_6G518130, Csa_5G289600, Csa_5G198760, Csa_5G576830, Csa_4G096620, Csa_4G050190, Csa_4G291900, Csa_4G353620, Csa_4G358760, Csa_4G310190, Csa_3G020030, Csa_3G039290, Csa_4G647470, Csa_3G100790, Csa_3G175660, Csa_3G124740, Csa_3G816700, Csa_3G664580, Csa_3G471200, Csa_3G684670, Csa_2G004160, Csa_2G030060, Csa_2G021690, Csa_2G248130, Csa_2G075430, Csa_2G361460, Csa_2G248135, Csa_2G173050, Csa_1G004940, Csa_1G144330, Csa_1G024840, Csa_1G716240, Csa_1G715740, Csa_1G627410
Peroxisome organization, and Mpv17/PMP22: Csa_7G047330, Csa_7G394690, Csa_6G074530, Csa_6G075160, Csa_6G134350, Csa_6G421720, Csa_6G494950, Csa_6G425150, Csa_6G513580, Csa_6G519610, Csa_6G518130, Csa_5G289600, Csa_5G198760, Csa_5G576830, Csa_4G096620, Csa_4G050190, Csa_4G291900, Csa_4G353620, Csa_4G358760, Csa_4G310190, Csa_3G020030, Csa_3G039290, Csa_4G647470, Csa_3G100790, Csa_3G175660, Csa_3G124740, Csa_3G816700, Csa_2G030060, Csa_2G021690, Csa_2G248130, Csa_2G075430, Csa_2G361460, Csa_2G248135, Csa_2G173050, Csa_1G004940, Csa_1G024840, Csa_1G716240, Csa_1G715740, Csa_1G627410
Peroxisome organization, and Mpv17/PMP22: Csa_7G047330, Csa_7G394690, Csa_6G074530, Csa_6G075160, Csa_6G134350, Csa_6G421720, Csa_6G494950, Csa_6G425150, Csa_6G513580, Csa_6G519610, Csa_5G289600, Csa_5G198760, Csa_5G576830, Csa_4G096620, Csa_4G050190, Csa_4G353620, Csa_4G358760, Csa_4G310190, Csa_3G020030, Csa_3G039290, Csa_4G647470, Csa_3G175660, Csa_3G124740, Csa_3G816700, Csa_2G030060, Csa_2G021690, Csa_2G075430, Csa_2G361460, Csa_2G173050, Csa_1G004940, Csa_1G024840, Csa_1G716240, Csa_1G715740, Csa_1G627410
Peroxisome organization, and NAD transport: Csa_7G394690, Csa_6G074530, Csa_6G075160, Csa_6G134350, Csa_6G494950, Csa_6G425150, Csa_6G519610, Csa_5G289600, Csa_5G198760, Csa_5G576830, Csa_4G096620, Csa_4G050190, Csa_4G353620, Csa_4G358760, Csa_4G310190, Csa_3G020030, Csa_3G039290, Csa_4G647470, Csa_3G175660, Csa_3G124740, Csa_2G030060, Csa_2G021690, Csa_2G075430, Csa_2G361460, Csa_1G004940, Csa_1G024840, Csa_1G716240, Csa_1G715740, Csa_1G627410
Peroxisome organization: Csa_7G394690, Csa_6G074530, Csa_6G075160, Csa_6G134350, Csa_6G425150, Csa_6G519610, Csa_5G289600, Csa_5G198760, Csa_4G353620, Csa_4G358760, Csa_3G020030, Csa_3G039290, Csa_4G647470, Csa_3G175660, Csa_3G124740, Csa_2G021690, Csa_2G075430, Csa_2G361460, Csa_1G004940, Csa_1G024840, Csa_1G716240, Csa_1G715740, Csa_1G627410
Class I peroxisomal membrane protein import: Csa_6G074530, Csa_6G075160, Csa_6G134350, Csa_5G198760, Csa_4G353620, Csa_4G358760, Csa_3G020030, Csa_3G175660, Csa_1G024840, Csa_1G627410
Protein import into peroxisome membrane, and Mitochondria fission 1 protein: Csa_6G075160, Csa_4G353620, Csa_3G020030, Csa_3G175660, Csa_1G024840
Protein import into peroxisome matrix: Csa_6G519610, Csa_3G039290, Csa_4G647470, Csa_2G075430, Csa_1G004940
Mixed, incl. Lipocalin Blc-like, and Mpv17/PMP22: Csa_4G000970, Csa_4G045050, Csa_3G278920, Csa_2G354840, Csa_2G008710, Csa_1G023060, Csa_1G015740, Csa_1G268280
Mixed, incl. Phosphatase complex, and Protein phosphatase 2A homologues, catalytic domain.: Csa_7G083210, Csa_7G276700, Csa_7G071610, Csa_7G451930, Csa_6G008600, Csa_6G104610, Csa_6G008820, Csa_6G401550, Csa_6G409910, Csa_6G447070, Csa_6G141380, Csa_6G308410, Csa_6G525410, Csa_6G409920, Csa_6G517170, Csa_6G499850, Csa_5G633180, Csa_5G649860, Csa_5G579580, Csa_5G608520, Csa_4G001920, Csa_5G589300, Csa_5G604020, Csa_4G026270, Csa_4G001890, Csa_4G280520, Csa_4G001830, Csa_4G507430, Csa_4G092950, Csa_4G551660, Csa_3G166230, Csa_3G152110, Csa_3G695850, Csa_3G751980, Csa_3G889790, Csa_2G000970, Csa_3G849390, Csa_2G031170, Csa_2G075340, Csa_2G271430, Csa_2G350360, Csa_2G005870, Csa_2G174090, Csa_2G379260, Csa_2G247580, Csa_2G404890, Csa_1G004370, Csa_2G369030, Csa_1G004980, Csa_1G046130, Csa_1G638500, Csa_1G533490, Csa_1G569240, Csa_1G638460
Mixed, incl. Phosphatase complex, and Protein phosphatase 2A homologues, catalytic domain.: Csa_7G083210, Csa_7G276700, Csa_7G071610, Csa_7G451930, Csa_6G008600, Csa_6G104610, Csa_6G008820, Csa_6G401550, Csa_6G409910, Csa_6G447070, Csa_6G141380, Csa_6G308410, Csa_6G525410, Csa_6G409920, Csa_6G517170, Csa_5G633180, Csa_5G649860, Csa_5G579580, Csa_5G608520, Csa_5G589300, Csa_5G604020, Csa_4G280520, Csa_4G507430, Csa_4G092950, Csa_4G551660, Csa_3G166230, Csa_3G152110, Csa_3G695850, Csa_3G751980, Csa_3G889790, Csa_2G000970, Csa_3G849390, Csa_2G031170, Csa_2G075340, Csa_2G271430, Csa_2G350360, Csa_2G005870, Csa_2G174090, Csa_2G379260, Csa_2G404890, Csa_1G004370, Csa_2G369030, Csa_1G004980, Csa_1G046130, Csa_1G638500, Csa_1G533490, Csa_1G638460
Phosphatase complex, and Protein phosphatase 2A homologues, catalytic domain.: Csa_7G083210, Csa_7G276700, Csa_7G071610, Csa_7G451930, Csa_6G008600, Csa_6G104610, Csa_6G008820, Csa_6G401550, Csa_6G409910, Csa_6G447070, Csa_6G141380, Csa_6G308410, Csa_6G525410, Csa_6G409920, Csa_5G633180, Csa_5G649860, Csa_5G579580, Csa_5G608520, Csa_5G604020, Csa_4G280520, Csa_4G092950, Csa_4G551660, Csa_3G166230, Csa_3G695850, Csa_3G751980, Csa_3G889790, Csa_2G000970, Csa_3G849390, Csa_2G031170, Csa_2G075340, Csa_2G271430, Csa_2G350360, Csa_2G005870, Csa_2G174090, Csa_2G379260, Csa_2G404890, Csa_1G004370, Csa_2G369030, Csa_1G004980, Csa_1G638500, Csa_1G533490, Csa_1G638460
Phosphatase complex, and Serine/Threonine protein phosphatase PP2A-like: Csa_7G083210, Csa_7G276700, Csa_7G071610, Csa_7G451930, Csa_6G008600, Csa_6G104610, Csa_6G008820, Csa_6G401550, Csa_6G409910, Csa_6G447070, Csa_6G141380, Csa_6G308410, Csa_6G525410, Csa_6G409920, Csa_5G633180, Csa_5G649860, Csa_5G579580, Csa_5G608520, Csa_5G604020, Csa_4G280520, Csa_4G092950, Csa_4G551660, Csa_3G166230, Csa_3G695850, Csa_3G889790, Csa_3G849390, Csa_2G031170, Csa_2G075340, Csa_2G271430, Csa_2G350360, Csa_2G005870, Csa_2G174090, Csa_2G379260, Csa_2G404890, Csa_1G004370, Csa_2G369030
Mixed, incl. NUC173 domain, and PeBoW complex: Csa_7G004090, Csa_7G448670, Csa_6G367110, Csa_6G496420, Csa_4G001790, Csa_5G647430, Csa_3G855940, Csa_1G077180, Csa_1G597760, Csa_1G688130
Phosphatase complex, and ERK/MAPK targets: Csa_7G083210, Csa_7G276700, Csa_7G071610, Csa_7G451930, Csa_6G008600, Csa_6G104610, Csa_6G401550, Csa_6G409910, Csa_6G447070, Csa_6G308410, Csa_5G633180, Csa_5G649860, Csa_5G608520, Csa_5G604020, Csa_4G280520, Csa_4G092950, Csa_4G551660, Csa_3G166230, Csa_3G889790, Csa_3G849390, Csa_2G075340, Csa_2G271430, Csa_2G350360, Csa_2G005870, Csa_2G174090, Csa_2G379260, Csa_2G404890, Csa_1G004370, Csa_2G369030
CTLA4 inhibitory signaling, and Cyclin A/B1/B2 associated events during G2/M transition: Csa_7G276700, Csa_7G451930, Csa_6G008600, Csa_6G104610, Csa_6G401550, Csa_6G409910, Csa_6G447070, Csa_5G649860, Csa_5G608520, Csa_5G604020, Csa_4G280520, Csa_3G849390, Csa_2G075340, Csa_2G271430, Csa_2G350360, Csa_2G005870, Csa_2G174090, Csa_2G379260, Csa_2G404890, Csa_1G004370
Cyclin A/B1/B2 associated events during G2/M transition: Csa_7G451930, Csa_6G008600, Csa_6G104610, Csa_6G401550, Csa_5G649860, Csa_5G608520, Csa_5G604020, Csa_4G280520, Csa_3G849390, Csa_2G075340, Csa_2G271430, Csa_2G005870, Csa_2G174090, Csa_2G404890, Csa_1G004370
Cyclin A/B1/B2 associated events during G2/M transition: Csa_7G451930, Csa_6G401550, Csa_5G649860, Csa_5G608520, Csa_5G604020, Csa_3G849390, Csa_2G075340, Csa_2G174090, Csa_2G404890, Csa_1G004370
Protein phosphatase 2A regulatory subunit PR55, and ERK/MAPK targets: Csa_7G451930, Csa_5G608520, Csa_5G604020, Csa_3G849390, Csa_2G075340
Mixed, incl. PeBoW complex, and Class A/1 (Rhodopsin-like receptors): Csa_6G496420, Csa_4G001790, Csa_5G647430, Csa_3G855940, Csa_1G688130
